Fatty acid metabolism in Brachypteracias leptosomus

Class: Lipid metabolism. Proteins placed by automatic annotation (unreviewed entries).

Member: palmitoyl-CoA hydrolase (EC 3.1.2.2). Genes: Acot11 (BRALEP_R03475, A0A7L2VTY8)
  hexadecanoyl-CoA + H2O = hexadecanoate + CoA + H(+) [RHEA:16645]
  tetradecanoyl-CoA + H2O = tetradecanoate + CoA + H(+) [RHEA:40119]
  dodecanoyl-CoA + H2O = dodecanoate + CoA + H(+) [RHEA:30135]
  butanoyl-CoA + H2O = butanoate + CoA + H(+) [RHEA:40111]
Other members. Genes: Tmem189 (BRALEP_R08126, A0A7L2VXJ5)
